Organism: Cohnella zeiphila. Proteins placed by automatic annotation (unreviewed entries).

Other members. Genes: efp (H7C18_06455, A0A7X0VUL7)

Pathway: polypeptide chain elongation (protein biosynthesis) in Cohnella zeiphila.
